Protein glycosylation in Microbispora bryophytorum

Class: Protein modification. Proteins placed by automatic annotation (unreviewed entries).

Other members. Genes: GCM10011574_10080 (A0A8H9GUN9), GCM10011574_43300 (A0A8H9H0X9)
